Organism: Vigna radiata
Source: PlantRegMap
Method: promoter scan with the factor's binding motif, no further support

Genes with the motif in their promoter (619):
AUX22D Vradi0007s00160 Vradi0007s00450 Vradi0007s01060 Vradi0007s01100 Vradi0007s01300 Vradi0007s02320 Vradi0007s02550 Vradi0023s00570 Vradi0043s00040 Vradi0043s00200 Vradi0043s00300 Vradi0043s00510 Vradi0043s00540 Vradi0043s00610 Vradi0051s00130 Vradi0051s00320 Vradi0051s00540 Vradi0070s00450 Vradi0073s00090 Vradi0083s00170 Vradi0083s01020 Vradi0086s00020 Vradi0095s00060 Vradi0100s00090
Vradi0111s00300 Vradi0122s00320 Vradi0131s00100 Vradi0133s00050 Vradi0133s00290 Vradi0133s00300 Vradi0133s00380 Vradi0134s00070 Vradi0134s00180 Vradi0134s00210 Vradi0134s00330 Vradi0134s00480 Vradi0147s00070 Vradi0149s00050 Vradi0149s00120 Vradi0153s00050 Vradi0153s00120 Vradi0153s00280 Vradi0154s00190 Vradi0154s00220 Vradi0160s00140 Vradi0160s00330 Vradi0161s00150 Vradi0161s00320 Vradi0161s00430
Vradi0161s00520 Vradi0165s00080 Vradi0165s00120 Vradi0167s00100 Vradi0169s00080 Vradi0169s00100 Vradi0170s00170 Vradi0171s00070 Vradi0179s00420 Vradi0180s00020 Vradi0183s00180 Vradi0183s00400 Vradi0184s00150 Vradi0194s00310 Vradi01g00050 Vradi01g00850 Vradi01g00880 Vradi01g01030 Vradi01g01150 Vradi01g01350 Vradi01g01400 Vradi01g01650 Vradi01g02990 Vradi01g03540 Vradi01g04080
Vradi01g04340 Vradi01g04470 Vradi01g05040 Vradi01g05120 Vradi01g05130 Vradi01g05240 Vradi01g05690 Vradi01g06340 Vradi01g06800 Vradi01g07320 Vradi01g07740 Vradi01g08380 Vradi01g09400 Vradi01g09540 Vradi01g09670 Vradi01g09960 Vradi01g10180 Vradi01g10870 Vradi01g10900 Vradi01g11010 Vradi01g11890 Vradi01g12030 Vradi01g12890 Vradi01g12940 Vradi01g13080
Vradi01g13200 Vradi01g13580 Vradi01g13710 Vradi01g14000 Vradi0207s00070 Vradi0207s00130 Vradi0209s00080 Vradi0213s00040 Vradi0214s00220 Vradi0215s00270 Vradi0222s00020 Vradi0223s00130 Vradi0223s00140 Vradi0230s00070 Vradi0234s00180 Vradi0235s00070 Vradi0238s00040 Vradi0239s00040 Vradi0239s00050 Vradi0251s00020 Vradi0253s00010 Vradi0259s00160 Vradi0267s00110 Vradi0267s00130 Vradi0275s00080
Vradi0276s00040 Vradi0281s00010 Vradi0282s00140 Vradi0283s00100 Vradi0284s00060 Vradi0284s00080 Vradi0292s00120 Vradi0298s00040 Vradi02g00260 Vradi02g00590 Vradi02g00640 Vradi02g00850 Vradi02g01590 Vradi02g01860 Vradi02g02070 Vradi02g02480 Vradi02g02760 Vradi02g02910 Vradi02g03370 Vradi02g03700 Vradi02g03740 Vradi02g04340 Vradi02g04660 Vradi02g04990 Vradi02g05200
Vradi02g05510 Vradi02g05550 Vradi02g05650 Vradi02g06400 Vradi02g06600 Vradi02g07050 Vradi02g07220 Vradi02g08230 Vradi02g08560 Vradi02g09080 Vradi02g09560 Vradi02g09630 Vradi02g09690 Vradi02g09860 Vradi02g10360 Vradi02g11700 Vradi02g12150 Vradi02g12420 Vradi02g12670 Vradi02g12910 Vradi02g13090 Vradi02g13790 Vradi0303s00070 Vradi0304s00070 Vradi0308s00020
Vradi0308s00050 Vradi0309s00030 Vradi0315s00080 Vradi0315s00090 Vradi0319s00060 Vradi0330s00010 Vradi0332s00180 Vradi0350s00030 Vradi0351s00070 Vradi0353s00010 Vradi0353s00070 Vradi0361s00030 Vradi0364s00080 Vradi0368s00080 Vradi0373s00070 Vradi0377s00040 Vradi03g00460 Vradi03g00530 Vradi03g00950 Vradi03g01190 Vradi03g01470 Vradi03g01560 Vradi03g01930 Vradi03g02330 Vradi03g02610
Vradi03g02700 Vradi03g02850 Vradi03g02990 Vradi03g03810 Vradi03g03880 Vradi03g04430 Vradi03g04640 Vradi03g05380 Vradi03g05500 Vradi03g05960 Vradi03g06100 Vradi03g07280 Vradi03g08400 Vradi03g08570 Vradi03g08640 Vradi03g09220 Vradi03g09390 Vradi03g09670 Vradi03g09710 Vradi03g09970 Vradi0422s00020 Vradi0431s00010 Vradi0443s00090 Vradi04g00310 Vradi04g00410
Vradi04g00610 Vradi04g00910 Vradi04g01250 Vradi04g01260 Vradi04g01340 Vradi04g01380 Vradi04g01620 Vradi04g01930 Vradi04g02150 Vradi04g02480 Vradi04g02570 Vradi04g03370 Vradi04g03480 Vradi04g03570 Vradi04g03710 Vradi04g04300 Vradi04g04400 Vradi04g04500 Vradi04g05920 Vradi04g07180 Vradi04g07480 Vradi04g07530 Vradi04g08150 Vradi04g08270 Vradi04g08470
Vradi04g08860 Vradi04g08940 Vradi04g09540 Vradi04g09660 Vradi04g09710 Vradi04g09880 Vradi04g10220 Vradi04g10710 Vradi04g10960 Vradi04g11160 Vradi04g11510 Vradi0534s00020 Vradi05g00040 Vradi05g00090 Vradi05g00620 Vradi05g00710 Vradi05g00740 Vradi05g01870 Vradi05g02240 Vradi05g02720 Vradi05g04590 Vradi05g04620 Vradi05g04660 Vradi05g04680 Vradi05g04840
Vradi05g05450 Vradi05g05610 Vradi05g05760 Vradi05g05790 Vradi05g06270 Vradi05g06340 Vradi05g06570 Vradi05g06640 Vradi05g06680 Vradi05g07040 Vradi05g07600 Vradi05g08070 Vradi05g09220 Vradi05g09230 Vradi05g09770 Vradi05g09880 Vradi05g09930 Vradi05g10380 Vradi05g10680 Vradi05g11010 Vradi05g11400 Vradi05g11750 Vradi05g11770 Vradi05g12270 Vradi05g12870
Vradi05g13180 Vradi05g13230 Vradi05g13370 Vradi05g13420 Vradi05g13490 Vradi05g13550 Vradi05g14310 Vradi05g14880 Vradi05g15030 Vradi05g15600 Vradi05g15820 Vradi05g16100 Vradi05g16910 Vradi05g17200 Vradi05g17820 Vradi05g17920 Vradi05g17990 Vradi05g19120 Vradi05g19270 Vradi05g19960 Vradi05g20140 Vradi05g20150 Vradi05g20180 Vradi05g20330 Vradi05g20680
Vradi05g21700 Vradi06g00520 Vradi06g00650 Vradi06g00910 Vradi06g00980 Vradi06g02010 Vradi06g02080 Vradi06g02200 Vradi06g02500 Vradi06g03460 Vradi06g04070 Vradi06g04100 Vradi06g04240 Vradi06g04780 Vradi06g04800 Vradi06g05010 Vradi06g05590 Vradi06g05600 Vradi06g05670 Vradi06g05890 Vradi06g06370 Vradi06g06710 Vradi06g07560 Vradi06g07770 Vradi06g07910
Vradi06g08490 Vradi06g08970 Vradi06g09470 Vradi06g09830 Vradi06g09920 Vradi06g10100 Vradi06g10200 Vradi06g10280 Vradi06g10350 Vradi06g10370 Vradi06g11520 Vradi06g11650 Vradi06g12300 Vradi06g12310 Vradi06g12920 Vradi06g12960 Vradi06g13560 Vradi06g14030 Vradi06g14370 Vradi06g14790 Vradi06g14850 Vradi06g14900 Vradi07g00360 Vradi07g00960 Vradi07g01400
Vradi07g01470 Vradi07g01660 Vradi07g01690 Vradi07g02060 Vradi07g02360 Vradi07g02400 Vradi07g02630 Vradi07g02930 Vradi07g03160 Vradi07g03410 Vradi07g03460 Vradi07g03930 Vradi07g04120 Vradi07g04960 Vradi07g06000 Vradi07g06360 Vradi07g07080 Vradi07g07680 Vradi07g07940 Vradi07g08030 Vradi07g08690 Vradi07g08890 Vradi07g08960 Vradi07g09240 Vradi07g09370
Vradi07g09820 Vradi07g09860 Vradi07g10360 Vradi07g10780 Vradi07g10790 Vradi07g11010 Vradi07g11630 Vradi07g12240 Vradi07g12890 Vradi07g13290 Vradi07g13620 Vradi07g13800 Vradi07g14160 Vradi07g14550 Vradi07g14580 Vradi07g14820 Vradi07g15100 Vradi07g16010 Vradi07g16140 Vradi07g16250 Vradi07g16680 Vradi07g16880 Vradi07g17410 Vradi07g17780 Vradi07g17830
Vradi07g17870 Vradi07g17980 Vradi07g18370 Vradi07g20160 Vradi07g20380 Vradi07g20900 Vradi07g21930 Vradi07g22000 Vradi07g22190 Vradi07g22590 Vradi07g22730 Vradi07g23370 Vradi07g23440 Vradi07g23450 Vradi07g23460 Vradi07g23520 Vradi07g23740 Vradi07g23800 Vradi07g24320 Vradi07g24520 Vradi07g25600 Vradi07g25630 Vradi07g26050 Vradi07g26210 Vradi07g26230
Vradi07g26600 Vradi07g27740 Vradi07g27920 Vradi07g27970 Vradi07g28030 Vradi07g28300 Vradi07g29240 Vradi07g30280 Vradi07g30340 Vradi08g00030 Vradi08g00100 Vradi08g00170 Vradi08g01040 Vradi08g01380 Vradi08g01440 Vradi08g01880 Vradi08g02210 Vradi08g02830 Vradi08g03010 Vradi08g03080 Vradi08g03160 Vradi08g03180 Vradi08g03290 Vradi08g03710 Vradi08g05230
Vradi08g05440 Vradi08g05780 Vradi08g05920 Vradi08g05960 Vradi08g06030 Vradi08g06040 Vradi08g06320 Vradi08g07640 Vradi08g07900 Vradi08g07920 Vradi08g08190 Vradi08g08680 Vradi08g09050 Vradi08g09190 Vradi08g09970 Vradi08g10340 Vradi08g10510 Vradi08g10790 Vradi08g10870 Vradi08g11100 Vradi08g11850 Vradi08g12680 Vradi08g13550 Vradi08g13720 Vradi08g14030
Vradi08g15050 Vradi08g15290 Vradi08g16560 Vradi08g18890 Vradi08g19300 Vradi08g19840 Vradi08g20160 Vradi08g20300 Vradi08g20480 Vradi08g20510 Vradi08g20560 Vradi08g21290 Vradi08g21360 Vradi08g21400 Vradi08g21540 Vradi08g21580 Vradi09g00680 Vradi09g00940 Vradi09g01150 Vradi09g01220 Vradi09g01400 Vradi09g01480 Vradi09g01540 Vradi09g01870 Vradi09g02430
Vradi09g02450 Vradi09g02660 Vradi09g03030 Vradi09g03360 Vradi09g03680 Vradi09g04270 Vradi09g04400 Vradi09g05070 Vradi09g05290 Vradi09g05560 Vradi09g06660 Vradi09g06680 Vradi09g07550 Vradi09g07570 Vradi09g07790 Vradi09g07830 Vradi09g07930 Vradi09g07940 Vradi09g08770 Vradi09g09100 Vradi09g09210 Vradi09g09310 Vradi09g09650 Vradi10g00160 Vradi10g01050
Vradi10g01410 Vradi10g01780 Vradi10g02070 Vradi10g02960 Vradi10g03320 Vradi10g03890 Vradi10g03930 Vradi10g04380 Vradi10g04480 Vradi10g04570 Vradi10g04940 Vradi10g04980 Vradi10g05090 Vradi10g05450 Vradi10g07540 Vradi10g07590 Vradi10g08500 Vradi10g08690 Vradi10g09270 Vradi10g09440 Vradi10g09490 Vradi10g10030 Vradi10g10260 Vradi10g10980 Vradi10g11010
Vradi10g11190 Vradi10g11520 Vradi10g11930 Vradi10g12260 Vradi10g12450 Vradi1137s00010 Vradi11g00080 Vradi11g01570 Vradi11g01810 Vradi11g01880 Vradi11g01910 Vradi11g02520 Vradi11g02530 Vradi11g02660 Vradi11g03400 Vradi11g03700 Vradi11g03760 Vradi11g03780 Vradi11g03930 Vradi11g04400 Vradi11g04570 Vradi11g04740 Vradi11g04870 Vradi11g05150 Vradi11g05730
Vradi11g06570 Vradi11g06750 Vradi11g07550 Vradi11g07740 Vradi11g08440 Vradi11g09350 Vradi11g09490 Vradi11g09730 Vradi11g09910 Vradi11g10380 Vradi11g10530 Vradi11g11270 Vradi11g11830 Vradi11g12130 Vradi11g12560 Vradi11g12600 Vradi11g12970 Vradi11g13030 Vradi1934s00010

Regulon: Vradi06g14400 targets
